Organism: Vibrio aquaticus. Proteins placed by automatic annotation (unreviewed entries).

Member: aconitate hydratase (EC 4.2.1.3); 2-methylisocitrate dehydratase (EC 4.2.1.99). Genes: acnB (EJ063_14275, A0A3S0MMM5)
  citrate = D-threo-isocitrate [RHEA:10336]
  (2S,3R)-3-hydroxybutane-1,2,3-tricarboxylate = 2-methyl-cis-aconitate + H2O [RHEA:17941]
Member: methylisocitrate lyase (EC 4.1.3.30). Genes: prpB (EJ063_16500, A0A432CVL3)
  (2S,3R)-3-hydroxybutane-1,2,3-tricarboxylate = pyruvate + succinate [RHEA:16809]

Pathway: propanoate degradation (organic acid metabolism) in Vibrio aquaticus.
